AGORA2 Lactobacillus salivarius salivarius UCC118: Thiamine metabolism
Organism: Lactobacillus salivarius salivarius UCC118
5 reactions and 6 genes.
Reactions are grouped by the subsystem they have in other AGORA2 strains.

reaction | equation | compartment | EC | gene rule | PMID
HMPK1: hydroxymethylpyrimidine kinase (ATP) | 4-Amino-5-hydroxymethyl-2-methylpyrimidine + ATP -> 4-Amino-2-methyl-5-phosphomethylpyrimidine + ADP + H+ | cytoplasm | 2.7.1.49 | 362948.14.peg.1678 | -
PMPK: phosphomethylpyrimidine kinase | 4-Amino-2-methyl-5-phosphomethylpyrimidine + ATP -> 2-Methyl-4-amino-5-hydroxymethylpyrimidine diphosphate + ADP | cytoplasm | 2.7.4.7 | 362948.14.1678_18.peg | -
THII: tRNA uracil 4-sulfurtransferase | Adenylyl-[ThiS protein] + S-sulfanylcysteine-[IscS protein] + NADPH <-> AMP + HS-[IscS protein] + NADP+ + Thiocarboxy-[ThiS protein] | cytoplasm | - | 362948.14.1146_15.peg | -
THZPSN: thiazole phosphate synthesis | ATP + L-cysteine + 1-deoxy-D-xylulose 5-phosphate + L-tyrosine -> 4-Hydroxy-benzyl alcohol + 4-Methyl-5-(2-phosphoethyl)-thiazole + L-alanine + AMP + CO2 + H2O + H+ + Diphosphate | cytoplasm | - | 362948.14.peg.1147 or 362948.14.peg.935 | -
TMDPK: Thiamin Pyrophosphokinase (Ec 2.7.6.2) | ATP + Thiamin -> AMP + H+ + Thiamine diphosphate | cytoplasm | 2.7.6.2 | 362948.14.peg.698 | -